Non-homologous end-joining - Christiangramia fulva
KEGG pathway grs03450
Organism: Christiangramia fulva (Prokaryotes > Bacteria > Bacteroidota > Christiangramia)
Derived from the reference map by orthology, which does not show that the pathway is active here.
Class: Genetic Information Processing > Replication and repair

Nonhomologous end joining (NHEJ) eliminates DNA double-strand breaks (DSBs) by direct ligation. NHEJ involves binding of the KU heterodimer to double-stranded DNA ends, recruitment of DNA-PKcs (MRX complex in yeast), processing of ends, and recruitment of the DNA ligase IV (LIG4)-XRCC4 complex, which brings about ligation. A recent study shows that bacteria accomplish NHEJ using just two proteins (Ku and DNA ligase), whereas eukaryotes require many factors. NHEJ repairs DSBs at all stages of the cell cycle, bringing about the ligation of two DNA DSBs without the need for sequence homology, and so is error-prone.

Genes:
  C7S20_09410: Ku protein [K10979]
  C7S20_03825: ATP-dependent DNA ligase [K01971; EC 6.5.1.1]
  ligD (C7S20_09415): DNA ligase D [K01971; EC 6.5.1.1]
